# Solute transport > channels > mechanosensitive cation channel (MCA)

Organism: Brachypodium distachyon
Source: MapMan bin assignment (PLAZA 5.0)

Genes assigned to this bin (1):
- LOC100842897 (cell number regulator 13)

Identifier: 24.3.6
Parent bin: Solute transport > channels
